# 29929.t000040 targets (part 1 of 2)

Organism: Ricinus communis
Source: PlantRegMap
Method: promoter motif matches that lie in conserved elements or pass the FunTFBS conservation filter

Targets with a functional binding site (FunTFBS) (651):
27383.t000002, 27383.t000007, 27394.t000014, 27394.t000019, 27394.t000022, 27401.t000013, 27436.t000018, 27446.t000003, 27451.t000015, 27471.t000016, 27482.t000005, 27504.t000008, 27504.t000011, 27524.t000014, 27529.t000003, 27553.t000010, 27561.t000014, 27574.t000001, 27613.t000006, 27613.t000030, 27732.t000017, 27742.t000004, 27742.t000005, 27766.t000001, 27798.t000001,
27798.t000035, 27828.t000002, 27847.t000003, 27904.t000006, 27914.t000003, 27916.t000006, 27940.t000011, 27942.t000002, 27942.t000009, 27955.t000002, 27955.t000011, 27956.t000009, 27985.t000014, 28016.t000004, 28049.t000001, 28092.t000004, 28094.t000007, 28098.t000004, 28124.t000011, 28138.t000004, 28140.t000003, 28152.t000049, 28166.t000011, 28166.t000059, 28180.t000015,
28192.t000006, 28196.t000006, 28200.t000007, 28211.t000003, 28211.t000005, 28226.t000012, 28266.t000002, 28266.t000007, 28320.t000023, 28333.t000029, 28345.t000003, 28350.t000008, 28401.t000002, 28470.t000008, 28470.t000021, 28498.t000003, 28505.t000007, 28515.t000009, 28543.t000007, 28546.t000001, 28563.t000004, 28578.t000002, 28612.t000001, 28617.t000005, 28623.t000013,
28644.t000006, 28670.t000002, 28693.t000001, 28694.t000022, 28708.t000003, 28748.t000009, 28752.t000003, 28781.t000001, 28833.t000004, 28842.t000009, 28872.t000004, 28872.t000008, 28976.t000003, 29010.t000007, 29044.t000001, 29068.t000001, 29154.t000011, 29158.t000009, 29163.t000001, 29172.t000009, 29176.t000003, 29188.t000001, 29222.t000017, 29269.t000009, 29269.t000012,
29279.t000001, 29333.t000059, 29333.t000066, 29409.t000004, 29475.t000003, 29506.t000006, 29577.t000012, 29577.t000018, 29582.t000008, 29584.t000006, 29585.t000004, 29585.t000015, 29585.t000025, 29586.t000009, 29588.t000007, 29588.t000025, 29589.t000018, 29589.t000064, 29593.t000003, 29595.t000014, 29595.t000016, 29597.t000010, 29599.t000001, 29600.t000009, 29601.t000022,
29601.t000025, 29603.t000023, 29610.t000009, 29610.t000018, 29610.t000026, 29620.t000015, 29620.t000029, 29625.t000039, 29625.t000050, 29629.t000065, 29629.t000093, 29630.t000010, 29630.t000032, 29631.t000009, 29631.t000039, 29633.t000036, 29634.t000008, 29634.t000034, 29634.t000043, 29634.t000089, 29637.t000010, 29637.t000030, 29637.t000034, 29638.t000001, 29638.t000014,
29639.t000004, 29643.t000001, 29644.t000002, 29644.t000008, 29646.t000020, 29646.t000060, 29647.t000031, 29647.t000049, 29647.t000064, 29647.t000109, 29648.t000010, 29648.t000018, 29648.t000064, 29648.t000110, 29656.t000015, 29657.t000027, 29661.t000025, 29661.t000035, 29662.t000018, 29666.t000025, 29669.t000004, 29669.t000032, 29676.t000009, 29676.t000043, 29680.t000014,
29680.t000041, 29680.t000063, 29680.t000092, 29682.t000004, 29682.t000011, 29682.t000031, 29684.t000011, 29685.t000019, 29685.t000024, 29686.t000018, 29686.t000020, 29686.t000030, 29686.t000036, 29687.t000001, 29687.t000028, 29692.t000017, 29692.t000021, 29692.t000022, 29693.t000119, 29696.t000004, 29700.t000007, 29701.t000005, 29703.t000042, 29705.t000001, 29705.t000034,
29706.t000071, 29706.t000072, 29708.t000001, 29709.t000024, 29709.t000047, 29709.t000057, 29724.t000038, 29725.t000004, 29726.t000026, 29726.t000104, 29726.t000108, 29726.t000117, 29726.t000171, 29726.t000194, 29729.t000010, 29729.t000027, 29729.t000046, 29729.t000090, 29729.t000125, 29733.t000010, 29736.t000024, 29736.t000041, 29736.t000068, 29739.t000010, 29739.t000123,
29739.t000129, 29739.t000134, 29739.t000138, 29739.t000162, 29739.t000182, 29739.t000194, 29740.t000010, 29742.t000033, 29742.t000034, 29742.t000049, 29743.t000001, 29751.t000011, 29751.t000061, 29751.t000077, 29751.t000078, 29753.t000005, 29756.t000005, 29757.t000048, 29765.t000019, 29765.t000022, 29767.t000002, 29769.t000019, 29773.t000009, 29780.t000045, 29780.t000054,
29783.t000003, 29788.t000011, 29790.t000004, 29794.t000038, 29794.t000083, 29794.t000090, 29794.t000156, 29794.t000159, 29799.t000029, 29801.t000005, 29804.t000014, 29804.t000066, 29804.t000067, 29805.t000007, 29805.t000011, 29805.t000071, 29806.t000004, 29807.t000001, 29811.t000022, 29813.t000005, 29813.t000009, 29813.t000049, 29813.t000060, 29813.t000086, 29814.t000010,
29816.t000002, 29816.t000030, 29822.t000124, 29822.t000127, 29822.t000136, 29822.t000160, 29822.t000185, 29825.t000015, 29827.t000006, 29827.t000035, 29827.t000054, 29827.t000070, 29827.t000102, 29830.t000004, 29831.t000004, 29836.t000023, 29838.t000033, 29838.t000078, 29840.t000010, 29841.t000016, 29841.t000023, 29841.t000072, 29841.t000139, 29841.t000164, 29841.t000185,
29842.t000013, 29842.t000031, 29842.t000077, 29842.t000093, 29842.t000096, 29842.t000147, 29843.t000011, 29844.t000042, 29844.t000122, 29844.t000210, 29844.t000213, 29848.t000037, 29848.t000067, 29848.t000076, 29848.t000103, 29848.t000120, 29848.t000230, 29848.t000245, 29851.t000109, 29852.t000002, 29854.t000029, 29854.t000032, 29863.t000019, 29863.t000026, 29863.t000064,
29864.t000030, 29864.t000064, 29866.t000016, 29869.t000055, 29877.t000020, 29877.t000025, 29883.t000063, 29887.t000005, 29889.t000010, 29889.t000026, 29889.t000044, 29889.t000054, 29889.t000118, 29889.t000179, 29900.t000002, 29900.t000010, 29900.t000011, 29900.t000014, 29900.t000062, 29900.t000063, 29904.t000025, 29904.t000051, 29904.t000153, 29904.t000168, 29907.t000007,
29907.t000022, 29908.t000007, 29908.t000025, 29908.t000054, 29908.t000071, 29908.t000079, 29908.t000221, 29908.t000274, 29910.t000043, 29912.t000027, 29912.t000050, 29912.t000087, 29912.t000121, 29912.t000157, 29912.t000170, 29912.t000207, 29912.t000209, 29912.t000227, 29912.t000243, 29913.t000006, 29914.t000006, 29914.t000007, 29914.t000010, 29915.t000010, 29917.t000038,
29927.t000005, 29927.t000021, 29927.t000023, 29927.t000032, 29929.t000014, 29929.t000069, 29929.t000128, 29929.t000129, 29929.t000136, 29929.t000137, 29929.t000142, 29929.t000187, 29929.t000230, 29929.t000256, 29929.t000291, 29933.t000029, 29933.t000052, 29938.t000025, 29941.t000012, 29943.t000004, 29948.t000013, 29950.t000038, 29953.t000009, 29953.t000020, 29964.t000007,
29968.t000006, 29968.t000033, 29969.t000002, 29970.t000008, 29970.t000041, 29976.t000003, 29981.t000003, 29983.t000023, 29983.t000148, 29983.t000196, 29986.t000035, 29990.t000013, 29991.t000033, 29992.t000014, 29993.t000010, 29993.t000012, 29993.t000021, 29994.t000023, 30004.t000010, 30004.t000011, 30004.t000016, 30014.t000004, 30024.t000023, 30024.t000068, 30025.t000006,
30026.t000003, 30026.t000027, 30026.t000034, 30026.t000064, 30026.t000079, 30032.t000008, 30039.t000002, 30039.t000010, 30039.t000011, 30041.t000012, 30045.t000026, 30051.t000010, 30053.t000002, 30054.t000015, 30054.t000035, 30055.t000020, 30057.t000004, 30059.t000017, 30060.t000004, 30061.t000010, 30061.t000013, 30063.t000021, 30063.t000022, 30063.t000028, 30063.t000040,
30064.t000008, 30066.t000002, 30066.t000024, 30066.t000041, 30068.t000135, 30068.t000147, 30068.t000150, 30072.t000057, 30073.t000011, 30073.t000037, 30073.t000061, 30073.t000103, 30073.t000113, 30075.t000007, 30075.t000044, 30076.t000072, 30076.t000101, 30076.t000143, 30076.t000144, 30078.t000034, 30078.t000074, 30078.t000126, 30078.t000135, 30079.t000012, 30084.t000009,
30086.t000008, 30086.t000010, 30086.t000013, 30093.t000012, 30094.t000011, 30099.t000007, 30099.t000058, 30099.t000082, 30099.t000086, 30113.t000021, 30114.t000026, 30115.t000008, 30115.t000066, 30116.t000004, 30120.t000013, 30120.t000014, 30128.t000004, 30128.t000148, 30128.t000198, 30128.t000266, 30128.t000267, 30128.t000273, 30128.t000280, 30128.t000303, 30128.t000312,
30128.t000375, 30128.t000396, 30128.t000417, 30128.t000431, 30128.t000491, 30128.t000514, 30129.t000004, 30129.t000012, 30130.t000004, 30130.t000010, 30130.t000012, 30131.t000002, 30131.t000010, 30131.t000011, 30131.t000074, 30131.t000077, 30131.t000107, 30131.t000108, 30131.t000179, 30131.t000225, 30131.t000248, 30131.t000269, 30131.t000273, 30131.t000288, 30131.t000337,
30131.t000358, 30131.t000381, 30131.t000402, 30131.t000413, 30131.t000418, 30131.t000435, 30131.t000440, 30138.t000113, 30138.t000153, 30138.t000175, 30138.t000203, 30138.t000212, 30143.t000035, 30143.t000045, 30146.t000104, 30146.t000119, 30146.t000190, 30147.t000112, 30147.t000149, 30147.t000188, 30147.t000205, 30147.t000227, 30147.t000257, 30147.t000259, 30147.t000265,
30147.t000325, 30147.t000356, 30147.t000362, 30147.t000371, 30147.t000382, 30147.t000463, 30147.t000496, 30147.t000588, 30147.t000670, 30147.t000732, 30148.t000031, 30148.t000086, 30152.t000001, 30152.t000012, 30152.t000068, 30156.t000025, 30158.t000008, 30162.t000031, 30162.t000038, 30169.t000016, 30169.t000044, 30169.t000124, 30169.t000194, 30169.t000231, 30169.t000249,
30169.t000350, 30169.t000371, 30169.t000398, 30170.t000100, 30170.t000196, 30170.t000200, 30170.t000230, 30170.t000234, 30170.t000406, 30170.t000418, 30170.t000426, 30170.t000447, 30170.t000449, 30170.t000456, 30170.t000460, 30170.t000463, 30170.t000466, 30170.t000473, 30170.t000475, 30170.t000486, 30170.t000495, 30170.t000530, 30170.t000557, 30170.t000597, 30170.t000620,
30170.t000657, 30170.t000662, 30170.t000696, 30170.t000715, 30170.t000749, 30170.t000763, 30174.t000011, 30174.t000014, 30174.t000046, 30174.t000130, 30174.t000187, 30174.t000202, 30174.t000214, 30174.t000246, 30174.t000300, 30174.t000308, 30174.t000495, 30174.t000532, 30180.t000041, 30183.t000017, 30183.t000027, 30184.t000011, 30184.t000014, 30185.t000013, 30189.t000037,
30190.t000026, 30190.t000029, 30190.t000103, 30190.t000117, 30190.t000185, 30190.t000188, 30190.t000267, 30190.t000271, 30190.t000280, 30190.t000372, 30190.t000479, 30190.t000480, 30190.t000522, 30193.t000001, 30193.t000015, 30198.t000003, 30198.t000036, 30199.t000002, 30204.t000029, 30204.t000032, 30204.t000039, 30206.t000009, 30209.t000015, 30221.t000041, 30225.t000019,
30226.t000023

Targets with a motif in a conserved element (1471):
27394.t000007, 27394.t000008, 27401.t000008, 27428.t000007, 27446.t000027, 27451.t000014, 27467.t000004, 27469.t000002, 27469.t000008, 27471.t000009, 27471.t000012, 27496.t000002, 27504.t000014, 27504.t000020, 27504.t000027, 27504.t000037, 27524.t000002, 27524.t000012, 27526.t000002, 27533.t000002, 27538.t000013, 27538.t000016, 27568.t000008, 27568.t000013, 27613.t000013,
27613.t000032, 27637.t000003, 27647.t000005, 27718.t000002, 27732.t000011, 27733.t000001, 27742.t000001, 27742.t000003, 27742.t000007, 27744.t000005, 27747.t000004, 27751.t000007, 27757.t000001, 27766.t000007, 27777.t000002, 27777.t000011, 27791.t000002, 27798.t000003, 27798.t000007, 27798.t000009, 27798.t000025, 27810.t000005, 27810.t000007, 27810.t000022, 27810.t000043,
27856.t000001, 27866.t000014, 27887.t000002, 27887.t000003, 27895.t000001, 27905.t000001, 27914.t000002, 27916.t000003, 27921.t000001, 27940.t000001, 27940.t000017, 27950.t000001, 27953.t000002, 27955.t000006, 27956.t000008, 27964.t000007, 27964.t000024, 27965.t000004, 27985.t000001, 27985.t000002, 27985.t000025, 27985.t000029, 27985.t000035, 27985.t000040, 27996.t000003,
28014.t000003, 28037.t000001, 28049.t000003, 28067.t000003, 28076.t000006, 28076.t000013, 28077.t000003, 28092.t000001, 28094.t000001, 28124.t000001, 28128.t000008, 28152.t000040, 28152.t000053, 28162.t000001, 28162.t000003, 28162.t000005, 28166.t000014, 28169.t000001, 28170.t000001, 28179.t000015, 28180.t000019, 28180.t000020, 28193.t000008, 28198.t000001, 28200.t000005,
28206.t000003, 28207.t000003, 28211.t000001, 28226.t000009, 28226.t000022, 28226.t000050, 28226.t000051, 28226.t000053, 28238.t000003, 28250.t000001, 28308.t000003, 28312.t000007, 28320.t000020, 28320.t000046, 28320.t000056, 28324.t000016, 28327.t000014, 28333.t000020, 28348.t000005, 28349.t000001, 28350.t000007, 28359.t000011, 28448.t000012, 28460.t000001, 28469.t000002,
28479.t000001, 28492.t000025, 28498.t000006, 28507.t000004, 28507.t000010, 28509.t000003, 28525.t000001, 28525.t000012, 28535.t000001, 28543.t000012, 28563.t000002, 28563.t000005, 28565.t000002, 28565.t000010, 28565.t000011, 28565.t000019, 28582.t000001, 28582.t000020, 28606.t000004, 28623.t000010, 28629.t000004, 28629.t000012, 28629.t000013, 28641.t000006, 28644.t000011,
28644.t000023, 28649.t000001, 28653.t000001, 28653.t000004, 28657.t000001, 28660.t000005, 28677.t000002, 28694.t000011, 28694.t000029, 28708.t000001, 28717.t000003, 28725.t000009, 28738.t000005, 28745.t000001, 28752.t000011, 28752.t000013, 28752.t000019, 28802.t000004, 28830.t000003, 28830.t000011, 28833.t000009, 28838.t000014, 28842.t000045, 28859.t000012, 28872.t000010,
28880.t000001, 28883.t000004, 28883.t000009, 28883.t000041, 28885.t000006, 28909.t000003, 28934.t000004, 28952.t000001, 28962.t000005, 28962.t000021, 28966.t000004, 28966.t000005, 28976.t000002, 29005.t000003, 29005.t000011, 29010.t000010, 29010.t000011, 29044.t000006, 29080.t000001, 29090.t000002, 29092.t000012, 29092.t000020, 29092.t000026, 29155.t000001, 29168.t000017,
29171.t000006, 29172.t000008, 29188.t000003, 29200.t000008, 29212.t000006, 29212.t000013, 29216.t000013, 29222.t000012, 29263.t000001, 29269.t000002, 29269.t000008, 29278.t000003, 29278.t000005, 29333.t000002, 29333.t000005, 29333.t000008, 29333.t000016, 29333.t000019, 29333.t000020, 29333.t000048, 29333.t000054, 29333.t000067, 29333.t000068, 29417.t000001, 29428.t000010,
29428.t000017, 29447.t000002, 29462.t000003, 29462.t000006, 29462.t000014, 29482.t000004, 29485.t000005, 29496.t000008, 29576.t000007, 29581.t000003, 29582.t000002, 29583.t000003, 29585.t000001, 29585.t000027, 29586.t000010, 29588.t000029, 29589.t000009, 29589.t000025, 29589.t000030, 29589.t000054, 29589.t000059, 29592.t000003, 29592.t000007, 29592.t000009, 29596.t000017,
29596.t000020, 29596.t000031, 29596.t000032, 29596.t000033, 29598.t000025, 29599.t000002, 29600.t000005, 29600.t000008, 29600.t000015, 29600.t000017, 29601.t000004, 29601.t000007, 29601.t000017, 29601.t000024, 29602.t000010, 29603.t000001, 29603.t000002, 29603.t000003, 29603.t000014, 29603.t000025, 29603.t000028, 29607.t000012, 29608.t000002, 29608.t000004, 29609.t000016,
29609.t000030, 29609.t000036, 29610.t000007, 29610.t000019, 29610.t000021, 29612.t000008, 29613.t000020, 29614.t000001, 29614.t000003, 29615.t000020, 29619.t000009, 29620.t000006, 29620.t000010, 29620.t000013, 29625.t000016, 29626.t000004, 29629.t000016, 29629.t000017, 29629.t000031, 29629.t000045, 29629.t000048, 29629.t000051, 29631.t000021, 29633.t000003, 29633.t000009,
29633.t000010, 29633.t000026, 29633.t000032, 29634.t000048, 29634.t000067, 29634.t000087, 29635.t000020, 29635.t000027, 29636.t000023, 29636.t000026, 29636.t000037, 29637.t000036, 29637.t000040, 29637.t000043, 29640.t000008, 29640.t000009, 29640.t000015, 29641.t000028, 29642.t000013, 29643.t000014, 29645.t000002, 29645.t000003, 29646.t000009, 29646.t000021, 29646.t000027,
29646.t000035, 29646.t000061, 29647.t000075, 29647.t000094, 29647.t000095, 29647.t000101, 29648.t000013, 29648.t000015, 29648.t000065, 29651.t000007, 29652.t000006, 29654.t000010, 29657.t000003, 29657.t000005, 29657.t000011, 29657.t000020, 29660.t000039, 29661.t000003, 29661.t000004, 29661.t000013, 29661.t000028, 29661.t000052, 29666.t000004, 29666.t000051, 29667.t000004,
29668.t000007, 29668.t000009, 29669.t000014, 29669.t000047, 29672.t000001, 29672.t000003, 29672.t000004, 29673.t000017, 29673.t000022, 29673.t000029, 29673.t000046, 29675.t000009, 29676.t000039, 29676.t000052, 29678.t000014, 29680.t000013, 29680.t000034, 29680.t000043, 29680.t000048, 29680.t000064, 29680.t000073, 29680.t000077, 29681.t000006, 29681.t000031, 29681.t000041,
29681.t000051, 29681.t000057, 29681.t000064, 29681.t000078, 29682.t000022, 29682.t000027, 29683.t000008, 29684.t000007, 29686.t000007, 29686.t000034, 29687.t000008, 29687.t000031, 29688.t000008, 29692.t000001, 29692.t000003, 29692.t000007, 29692.t000015, 29693.t000006, 29693.t000028, 29693.t000030, 29693.t000040, 29693.t000066, 29693.t000071, 29693.t000077, 29693.t000107,
29693.t000120, 29700.t000021, 29701.t000027, 29703.t000022, 29703.t000074, 29705.t000002, 29705.t000006, 29705.t000010, 29705.t000033, 29706.t000016, 29706.t000020, 29706.t000031, 29706.t000052, 29706.t000073, 29706.t000081, 29709.t000002, 29709.t000041, 29709.t000042, 29709.t000058, 29709.t000064, 29711.t000002, 29713.t000007, 29717.t000004, 29717.t000013, 29719.t000016
